Organism: Homo sapiens
Category: Metabolite Pathway / Drug Action

## Reactions among these elements
1. L-Tyrosine => L-Dopa; catalysed by Tyrosine 3-monooxygenase (TH)
2. L-Dopa => Dopamine + Carbon dioxide; catalysed by Aromatic-L-amino-acid decarboxylase (DDC)

## Proteins
D(2) dopamine receptor (DRD2, P14416); D(1A) dopamine receptor (DRD1, P21728); D(1B) dopamine receptor (DRD5, P21918); Voltage-dependent P/Q-type calcium channel subunit alpha-1A (CACNA1A, O00555); Voltage-dependent L-type calcium channel subunit beta-1 (CACNB1, Q02641); Voltage-dependent calcium channel subunit alpha-2/delta-2 (CACNA2D2, Q9NY47); Sodium-dependent dopamine transporter (SLC6A3, Q01959); Synaptic vesicular amine transporter (SLC18A2, Q05940); Aromatic-L-amino-acid decarboxylase (DDC, P20711); Tyrosine 3-monooxygenase (TH, P07101)

## Compounds and other labels in the diagram
Acepromazine; Calcium; Carbon dioxide; Dihydrobiopterin; Dopamine; L-Dopa; L-Tyrosine; Oxygen; Pyridoxal 5'-phosphate; Sodium; Tetrahydrobiopterin; Water

## Summary
Acepromazine is a phenothiazine tranquilizer that blocks dopamine receptors in the CNS and depresses the reticular-activating system, resulting in sedation. Acepromazine was first used in humans in the 1950s as an antipsychotic agent. It is now rarely used in humans. Acepromazine is frequently used in animals as a sedative and antiemetic. Its principal value is in quietening and calming anxious animals. Acepromazine acts as an antagonist (blocking agent) on different postsynaptic receptors -on dopaminergic-receptors (subtypes D1, D2, D3 and D4 - different antipsychotic properties on productive and unproductive symptoms), on serotonergic-receptors (5-HT1 and 5-HT2, with anxiolytic, antidepressive and antiaggressive properties as well as an attenuation of extrapyramidal side-effects, but also leading to weight gain, fall in blood pressure, sedation and ejaculation difficulties), on histaminergic-receptors (H1-receptors, sedation, antiemesis, vertigo, fall in blood pressure and weight gain), alpha1/alpha2-receptors (antisympathomimetic properties, lowering of blood pressure, reflex tachycardia, vertigo, sedation, hypersalivation and incontinence as well as sexual dysfunction, but may also attenuate pseudoparkinsonism - controversial) and finally on muscarinic (cholinergic) M1/M2-receptors (causing anticholinergic symptoms like dry mouth, blurred vision, obstipation, difficulty/inability to urinate, sinus tachycardia, ECG-changes and loss of memory, but the anticholinergic action may attenuate extrapyramidal side-effects).

## References
PMID 29126136, PMID 2590185, PMID 1612608, PMID 1540578, PMID 2887169, PMID 2882428, PMID 2888085, PMID 11176968, PMID 10049321, PMID 8898206, PMID 1385409, PMID 1309651, PMID 7916667, PMID 9880589, PMID 10766861, PMID 10762351, PMID 1359373, PMID 1406597

Pathway: Acepromazine Dopamine Antagonist Action Pathway (SMP0126576, PW128177)